(S)-3-hydroxy-3-methylglutaryl-CoA degradation in Rugosibacter aromaticivorans

Class: Metabolic intermediate metabolism. Proteins placed by automatic annotation (unreviewed entries).

Sub-pathway: acetoacetate from (S)-3-hydroxy-3-methylglutaryl-CoA
Step 1 of 1: hydroxymethylglutaryl-CoA lyase (EC 4.1.3.4). Genes: PG1C_01410 (A0A0C5J755)
  (3S)-3-hydroxy-3-methylglutaryl-CoA = acetoacetate + acetyl-CoA [RHEA:24404]
